# Solute transport > carrier-mediated transport > plastidial nitrite transporter (NITR2)

Organism: Solanum tuberosum
Source: MapMan bin assignment (PLAZA 5.0)

Genes assigned to this bin (1):
- LOC102581189 (uncharacterized LOC102581189)

Identifier: 24.2.23
Parent bin: Solute transport > carrier-mediated transport
